S-adenosylmethioninamine biosynthesis in Actinomycetospora succinea

Class: Amine and polyamine biosynthesis. Proteins placed by automatic annotation (unreviewed entries).

Sub-pathway: S-adenosylmethioninamine from S-adenosyl-L-methionine
Step 1 of 1: adenosylmethionine decarboxylase (EC 4.1.1.50). Genes: speE (EV188_104350, A0A4R6VAC1)
  S-adenosyl-L-methionine + H(+) = S-adenosyl 3-(methylsulfanyl)propylamine + CO2 [RHEA:15981]
